# Pyrimidine metabolism - Paracoccus stylophorae
KEGG pathway pstl00240
Organism: Paracoccus stylophorae (Prokaryotes > Bacteria > Alphaproteobacteria > Paracoccus)
The steps and any description are KEGG's general ones. This genome's genes are matched to them by orthology.
Class: Metabolism > Nucleotide metabolism

Pyrimidine degradation, uracil => beta-alanine, thymine => 3-aminoisobutanoate (module M00046, complete in this genome):
Step 1: Uracil <=> 5,6-Dihydrouracil. 5,6-Dihydrouracil + NAD+ <=> Uracil + NADH + H+ (R00977, EC 1.3.1.1). Catalysed by dihydropyrimidine dehydrogenase (NAD+) subunit PreT: JHW45_09380; dihydropyrimidine dehydrogenase (NAD+) subunit PreA: preA (JHW45_09385).
Step 2: 5,6-Dihydrouracil <=> 3-Ureidopropionate. 5,6-Dihydrouracil + H2O <=> 3-Ureidopropionate (R02269, EC 3.5.2.2). Catalysed by dihydropyrimidinase: hydA (JHW45_09350).
Step 3: 3-Ureidopropionate => beta-Alanine. 3-Ureidopropionate + H2O <=> beta-Alanine + CO2 + Ammonia (R00905, EC 3.5.1.6). Catalysed by beta-ureidopropionase / N-carbamoyl-L-amino-acid hydrolase: JHW45_09345.
Step 4: New starting compound: Thymine <=> (R)-5,6-Dihydrothymine. (R)-5,6-Dihydrothymine + NAD+ <=> Thymine + NADH + H+ (R11026, EC 1.3.1.1). Catalysed by dihydropyrimidine dehydrogenase (NAD+) subunit PreT: JHW45_09380; dihydropyrimidine dehydrogenase (NAD+) subunit PreA: preA.
Step 5: (R)-5,6-Dihydrothymine <=> (R)-3-Ureidoisobutyrate. (R)-5,6-Dihydrothymine + H2O <=> (R)-3-Ureidoisobutyrate (R03055, EC 3.5.2.2). Catalysed by dihydropyrimidinase: hydA.
Step 6: (R)-3-Ureidoisobutyrate => (R)-3-Amino-2-methylpropanoate. (R)-3-Ureidoisobutyrate + H2O <=> (R)-3-Amino-2-methylpropanoate + CO2 + Ammonia (R04666, EC 3.5.1.6). Catalysed by beta-ureidopropionase / N-carbamoyl-L-amino-acid hydrolase: JHW45_09345.

Pyrimidine ribonucleotide biosynthesis, UMP => UDP/UTP,CDP/CTP (module M00052, complete in this genome):
Step 1: UMP <=> UDP. ATP + UMP <=> ADP + UDP (R00158, EC 2.7.4.22). Catalysed by uridylate kinase: JHW45_09235.
Step 2: UDP <=> UTP. ATP + UDP <=> ADP + UTP (R00156, EC 2.7.4.6). Catalysed by nucleoside-diphosphate kinase: ndk (JHW45_13930).
Step 3: UTP => CTP. ATP + UTP + Ammonia <=> ADP + Orthophosphate + CTP (R00571, EC 6.3.4.2). Catalysed by CTP synthase: JHW45_13555. Alternatively: ATP + UTP + L-Glutamine + H2O <=> ADP + Orthophosphate + CTP + L-Glutamate (R00573, EC 6.3.4.2). Catalysed by CTP synthase: JHW45_13555.
Step 4: CTP <=> CDP. ATP + CDP <=> ADP + CTP (R00570, EC 2.7.4.6). Catalysed by nucleoside-diphosphate kinase: ndk.

De novo pyrimidine biosynthesis, glutamine (+ PRPP) => UMP (module M00051, partly present):
Step 1: L-Glutamine => Carbamoyl phosphate. 2 ATP + L-Glutamine + HCO3- + H2O <=> 2 ADP + Orthophosphate + L-Glutamate + Carbamoyl phosphate (R00575, EC 6.3.5.5). Catalysed by carbamoyl-phosphate synthase large subunit: carB (JHW45_02420); carbamoyl-phosphate synthase small subunit: carA (JHW45_04965).
Step 2: Carbamoyl phosphate => N-Carbamoyl-L-aspartate. Carbamoyl phosphate + L-Aspartate <=> Orthophosphate + N-Carbamoyl-L-aspartate (R01397, EC 2.1.3.2). Catalysed by aspartate carbamoyltransferase catalytic subunit: JHW45_16280.
Step 3: N-Carbamoyl-L-aspartate <=> (S)-Dihydroorotate. (S)-Dihydroorotate + H2O <=> N-Carbamoyl-L-aspartate (R01993, EC 3.5.2.3). Catalysed by dihydroorotase: pyrC (JHW45_16285), pyrC (JHW45_05335).
Step 4: (S)-Dihydroorotate <=> Orotate. (S)-Dihydroorotate + Quinone <=> Orotate + Hydroquinone (R01868, EC 1.3.5.2). Catalysed by dihydroorotate dehydrogenase: JHW45_09690.
Step 5: Orotate + 5-Phospho-alpha-D-ribose 1-diphosphate <=> Orotidine 5'-phosphate. Orotidine 5'-phosphate + Diphosphate <=> Orotate + 5-Phospho-alpha-D-ribose 1-diphosphate (R01870, EC 2.4.2.10). Catalysed by orotate phosphoribosyltransferase: JHW45_05330.
Step 6: Orotidine 5'-phosphate => UMP. Orotidine 5'-phosphate <=> UMP + CO2 (R00965, EC 4.1.1.23). Catalysed by orotidine-5'-phosphate decarboxylase: pyrF (JHW45_14490).

Pyrimidine deoxyribonucleotide biosynthesis, UDP => dTTP (module M00938, partly present):
Step 1: UDP => dUDP. dUDP + Thioredoxin disulfide + H2O <=> Thioredoxin + UDP (R02018, EC 1.17.4.1). Catalysed by ribonucleoside-diphosphate reductase alpha chain: JHW45_06155, JHW45_10140.
Step 2: dUDP <=> dUTP. ATP + dUDP <=> ADP + dUTP (R02331, EC 2.7.4.6). Catalysed by nucleoside-diphosphate kinase: ndk.
Step 3: dUTP => dUMP. dUTP + H2O <=> dUMP + Diphosphate (R02100, EC 3.6.1.23). Catalysed by dUTP diphosphatase: dut (JHW45_04035).
Step 4: dUMP => dTMP. dUMP + 5,10-Methylenetetrahydrofolate <=> Dihydrofolate + dTMP (R02101, EC 2.1.1.45). Catalysed by thymidylate synthase: JHW45_14320.
Step 5: dTMP => dTDP. ATP + dTMP <=> ADP + dTDP (R02094, EC 2.7.4.9). Catalysed by dTMP kinase: tmk (JHW45_04245).
Step 6: dTDP <=> dTTP. ATP + dTDP <=> ADP + dTTP (R02093, EC 2.7.4.6). Catalysed by nucleoside-diphosphate kinase: ndk.

Deoxyribonucleotide biosynthesis, ADP/GDP/CDP/UDP => dATP/dGTP/dCTP/dUTP (module M00053, partly present):
Step 1: ADP => dADP. dADP + Thioredoxin disulfide + H2O <=> Thioredoxin + ADP (R02017, EC 1.17.4.1). Catalysed by ribonucleoside-diphosphate reductase alpha chain: JHW45_06155, JHW45_10140.
Step 2: dADP => dATP. ATP + dADP <=> ADP + dATP (R01137, EC 2.7.4.6). Catalysed by nucleoside-diphosphate kinase: ndk.
Step 3: New starting compound: GDP => dGDP. dGDP + Thioredoxin disulfide + H2O <=> GDP + Thioredoxin (R02019, EC 1.17.4.1). Catalysed by ribonucleoside-diphosphate reductase alpha chain: JHW45_06155, JHW45_10140.
Step 4: dGDP => dGTP. ATP + dGDP <=> ADP + dGTP (R01857, EC 2.7.4.6). Catalysed by nucleoside-diphosphate kinase: ndk.
Step 5: New starting compound: CDP => dCDP. dCDP + Thioredoxin disulfide + H2O <=> Thioredoxin + CDP (R02024, EC 1.17.4.1). Catalysed by ribonucleoside-diphosphate reductase alpha chain: JHW45_06155, JHW45_10140.
Step 6: dCDP <=> dCTP. ATP + dCDP <=> ADP + dCTP (R02326, EC 2.7.4.6). Catalysed by nucleoside-diphosphate kinase: ndk.
Step 7: New starting compound: UDP => dUDP. Reaction R02018 (JHW45_06155, JHW45_10140), as in step 1 of module M00938.
Step 8: dUDP <=> dUTP. Reaction R02331 (ndk), as in step 2 of module M00938.

Further reactions:
- Uracil => UMP. UMP + Diphosphate <=> Uracil + 5-Phospho-alpha-D-ribose 1-diphosphate (R00966, EC 2.4.2.9). Catalysed by uracil phosphoribosyltransferase: upp (JHW45_06095).
- UMP => Uridine. UMP + H2O <=> Uridine + Orthophosphate (R00963, EC 3.1.3.5). Catalysed by 5'/3'-nucleotidase: surE (JHW45_12820); 5'-nucleotidase / UDP-sugar diphosphatase: JHW45_09680.
- Uracil <=> Pseudouridine 5'-phosphate. Uracil + D-Ribose 5-phosphate <=> Pseudouridine 5'-phosphate + H2O (R01055, EC 4.2.1.70). Catalysed by pseudouridylate synthase: JHW45_09860.
- dUMP => dUDP. ATP + dUMP <=> ADP + dUDP (R02098, EC 2.7.4.9). Catalysed by dTMP kinase: tmk.
- dUMP => Deoxyuridine. dUMP + H2O <=> Deoxyuridine + Orthophosphate (R02102, EC 3.1.3.5, 3.1.3.89). Catalysed by 5'/3'-nucleotidase: surE; 5'-nucleotidase: JHW45_17320; 5'-nucleotidase / UDP-sugar diphosphatase: JHW45_09680.
- Deoxyuridine => dUMP. ATP + Deoxyuridine <=> ADP + dUMP (R02099, EC 2.7.1.21). Catalysed by thymidine kinase: JHW45_04260.
- Deoxyuridine <=> Uracil. Deoxyuridine + Orthophosphate <=> Uracil + 2-Deoxy-D-ribose 1-phosphate (R02484, EC 2.4.2.4). Catalysed by thymidine phosphorylase: JHW45_06080.
- dTMP => Thymidine. dTMP + H2O <=> Thymidine + Orthophosphate (R01569, EC 3.1.3.5, 3.1.3.89). Catalysed by 5'/3'-nucleotidase: surE; 5'-nucleotidase: JHW45_17320; 5'-nucleotidase / UDP-sugar diphosphatase: JHW45_09680.
- Thymidine => dTMP. ATP + Thymidine <=> ADP + dTMP (R01567, EC 2.7.1.21). Catalysed by thymidine kinase: JHW45_04260.
- Thymidine <=> Thymine + 2-Deoxy-D-ribose 1-phosphate. Thymidine + Orthophosphate <=> Thymine + 2-Deoxy-D-ribose 1-phosphate (R01570, EC 2.4.2.4). Catalysed by thymidine phosphorylase: JHW45_06080.
- dTTP => dTMP. dTTP + H2O <=> dTMP + Diphosphate (R11323, EC 3.6.1.9, 3.6.1.-). Catalysed by nucleoside triphosphate diphosphatase: mazG (JHW45_09460); nucleoside triphosphate pyrophosphatase: maf (JHW45_07175).
- UTP => UMP. UTP + H2O <=> UMP + Diphosphate (R00662, EC 3.6.1.9, 3.6.1.-). Catalysed by nucleoside triphosphate diphosphatase: mazG; nucleoside triphosphate pyrophosphatase: maf.
- CTP => CMP. CTP + H2O <=> CMP + Diphosphate (R00515, EC 3.6.1.9, 3.6.1.-). Catalysed by nucleoside triphosphate diphosphatase: mazG; nucleoside triphosphate pyrophosphatase: maf.
- CMP => Cytidine. CMP + H2O <=> Cytidine + Orthophosphate (R00511, EC 3.1.3.5). Catalysed by 5'/3'-nucleotidase: surE; 5'-nucleotidase / UDP-sugar diphosphatase: JHW45_09680.
- CMP <=> CDP. ATP + CMP <=> ADP + CDP (R00512, EC 2.7.4.25). Catalysed by CMP/dCMP kinase: JHW45_10335.
- dCMP => Deoxycytidine. dCMP + H2O <=> Deoxycytidine + Orthophosphate (R01664, EC 3.1.3.5, 3.1.3.89). Catalysed by 5'/3'-nucleotidase: surE; 5'-nucleotidase: JHW45_17320; 5'-nucleotidase / UDP-sugar diphosphatase: JHW45_09680.
- dCMP <=> dCDP. ATP + dCMP <=> ADP + dCDP (R01665, EC 2.7.4.25). Catalysed by CMP/dCMP kinase: JHW45_10335.
- 2'-Deoxy-5-hydroxymethylcytidine-5'-diphosphate => 2'-Deoxy-5-hydroxymethylcytidine-5'-triphosphate. 2'-Deoxy-5-hydroxymethylcytidine-5'-diphosphate + ATP <=> 2'-Deoxy-5-hydroxymethylcytidine-5'-triphosphate + ADP (R00139, EC 2.7.4.6). Catalysed by nucleoside-diphosphate kinase: ndk.
- Deoxycytidine => Deoxyuridine. Deoxycytidine + H2O <=> Deoxyuridine + Ammonia (R02485, EC 3.5.4.5). Catalysed by cytidine deaminase: JHW45_06075.
- dCTP => dUTP. dCTP + H2O <=> dUTP + Ammonia (R02325, EC 3.5.4.13). Catalysed by dCTP deaminase: JHW45_13710.
- Cytidine => Uridine. Cytidine + H2O <=> Uridine + Ammonia (R01878, EC 3.5.4.5). Catalysed by cytidine deaminase: JHW45_06075.
- 2',3'-Cyclic UMP => 3'-UMP. 2',3'-Cyclic UMP + H2O <=> 3'-UMP (R03538, EC 3.1.4.16). Catalysed by 2',3'-cyclic-nucleotide 2'-phosphodiesterase / 3'-nucleotidase: JHW45_08635; 2',3'-cyclic-nucleotide 2'-phosphodiesterase: JHW45_05380.
- 3'-UMP => Uridine. 3'-UMP + H2O <=> Uridine + Orthophosphate (R01877, EC 3.1.3.6). Catalysed by 2',3'-cyclic-nucleotide 2'-phosphodiesterase / 3'-nucleotidase: JHW45_08635; 5'/3'-nucleotidase: surE.
- 2',3'-Cyclic CMP => 3'-CMP. 2',3'-Cyclic CMP + H2O <=> 3'-CMP (R03929, EC 3.1.4.16). Catalysed by 2',3'-cyclic-nucleotide 2'-phosphodiesterase / 3'-nucleotidase: JHW45_08635; 2',3'-cyclic-nucleotide 2'-phosphodiesterase: JHW45_05380.
- 3'-CMP => Cytidine. 3'-CMP + H2O <=> Cytidine + Orthophosphate (R02370, EC 3.1.3.6). Catalysed by 2',3'-cyclic-nucleotide 2'-phosphodiesterase / 3'-nucleotidase: JHW45_08635; 5'/3'-nucleotidase: surE.

Compounds on the reference map, across all species:
UDP; DNA; RNA; CMP; CTP; L-Glutamine; UTP; Urea; beta-Alanine; UMP; Uracil; CDP; 5-Phospho-alpha-D-ribose 1-diphosphate; Carbamoyl phosphate; Thymine; Thymidine; 3-Oxopropanoate; dCMP; Orotate; Uridine; (S)-Dihydroorotate; dTDP; dTMP; dUMP; Cytosine; Malonate; 5,6-Dihydrouracil; N-Carbamoyl-L-aspartate; dCTP; dTTP; dUTP; Cytidine; Deoxyuridine; 2-Deoxy-D-ribose 1-phosphate; dCDP; Barbiturate; Deoxycytidine; 3',5'-Cyclic CMP; 3-Hydroxypropanoate; Orotidine 5'-phosphate; Pseudouridine 5'-phosphate; (R)-3-Amino-2-methylpropanoate; dUDP; 3'-UMP; Carbamate; Pseudouridine; Methylmalonate; 2',3'-Cyclic CMP; 2',3'-Cyclic UMP; 5-Methylcytosine; 3-Ureidopropionate; 5-Hydroxymethyldeoxycytidylate; 5-Methylbarbiturate; 3'-CMP; P1,P4-Bis(5'-uridyl) tetraphosphate; 2'-Deoxy-5-hydroxymethylcytidine-5'-diphosphate; 2'-Deoxy-5-hydroxymethylcytidine-5'-triphosphate; 3-Oxo-3-ureidopropanoate; (Z)-3-Ureidoacrylate peracid; (Z)-3-Peroxyaminoacrylate; Aminoacrylate; Ureidoacrylate; 3-Oxo-3-ureidoisobutyrate; (R)-5,6-Dihydrothymine; (R)-3-Ureidoisobutyrate; 3',5'-Cyclic UMP

Modules complete in this genome:
- Pyrimidine degradation, uracil => beta-alanine, thymine => 3-aminoisobutanoate (M00046)
- Pyrimidine ribonucleotide biosynthesis, UMP => UDP/UTP,CDP/CTP (M00052)

Related pathways:
- Pentose phosphate pathway; Arginine biosynthesis; Alanine, aspartate and glutamate metabolism; Valine, leucine and isoleucine degradation; beta-Alanine metabolism
